L-lysine biosynthesis via DAP pathway in Hyaloscypha variabilis F

Class: Amino-acid biosynthesis. Proteins placed by automatic annotation (unreviewed entries).

Sub-pathway: (S)-tetrahydrodipicolinate from L-aspartate
Step 2 of 4: aspartate-semialdehyde dehydrogenase (EC 1.2.1.11). Genes: L207DRAFT_486396 (A0A2J6RW34)
  L-aspartate 4-semialdehyde + phosphate + NADP(+) = 4-phospho-L-aspartate + NADPH + H(+) [RHEA:24284]
